IMP biosynthesis via de novo pathway in Mycolicibacterium peregrinum

Class: Purine metabolism. Proteins placed by automatic annotation (unreviewed entries).

Sub-pathway: IMP from 5-formamido-1-(5-phospho-D-ribosyl)imidazole-4-carboxamide
Step 1 of 1: IMP cyclohydrolase (EC 3.5.4.10); phosphoribosylaminoimidazolecarboxamide formyltransferase (EC 2.1.2.3). Genes: purH (EJD98_29165, A0A1X2ATS0)
  IMP + H2O = 5-formamido-1-(5-phospho-D-ribosyl)imidazole-4-carboxamide [RHEA:18445]
  (6R)-10-formyltetrahydrofolate + 5-amino-1-(5-phospho-beta-D-ribosyl)imidazole-4-carboxamide = 5-formamido-1-(5-phospho-D-ribosyl)imidazole-4-carboxamide + (6S)-5,6,7,8-tetrahydrofolate [RHEA:22192]

Sub-pathway: N(1)-(5-phospho-D-ribosyl)glycinamide from 5-phospho-alpha-D-ribose 1-diphosphate
Step 1 of 2: amidophosphoribosyltransferase (EC 2.4.2.14). Genes: purF (EJD98_20540, A0A1X2BF64)
  5-phospho-beta-D-ribosylamine + L-glutamate + diphosphate = 5-phospho-alpha-D-ribose 1-diphosphate + L-glutamine + H2O [RHEA:14905]
Step 2 of 2: phosphoribosylamine--glycine ligase (EC 6.3.4.13). Genes: purD (EJD98_25200, A0A4Z0HNR5)
  5-phospho-beta-D-ribosylamine + glycine + ATP = N(1)-(5-phospho-beta-D-ribosyl)glycinamide + ADP + phosphate + H(+) [RHEA:17453]

Sub-pathway: N(2)-formyl-N(1)-(5-phospho-D-ribosyl)glycinamide from N(1)-(5-phospho-D-ribosyl)glycinamide (10-formyl THF route)
Step 1 of 1: phosphoribosylglycinamide formyltransferase 1 (EC 2.1.2.2). Genes: purN (EJD98_29170, A0A4Z0HGE4)
  N(1)-(5-phospho-beta-D-ribosyl)glycinamide + (6R)-10-formyltetrahydrofolate = N(2)-formyl-N(1)-(5-phospho-beta-D-ribosyl)glycinamide + (6S)-5,6,7,8-tetrahydrofolate + H(+) [RHEA:15053]

Sub-pathway: 5-amino-1-(5-phospho-D-ribosyl)imidazole from N(2)-formyl-N(1)-(5-phospho-D-ribosyl)glycinamide
Step 1 of 2: phosphoribosylformylglycinamidine synthase (EC 6.3.5.3). Genes: purS (EJD98_20615, A0A1A1ZAC7), purL (EJD98_20575, A0A4Z0HW52)
  N(2)-formyl-N(1)-(5-phospho-beta-D-ribosyl)glycinamide + L-glutamine + ATP + H2O = 2-formamido-N(1)-(5-O-phospho-beta-D-ribosyl)acetamidine + L-glutamate + ADP + phosphate + H(+) [RHEA:17129]
Step 1 of 2: phosphoribosylformylglycinamidine synthase (EC 6.3.5.3); glutaminase (EC 3.5.1.2). Genes: purQ (EJD98_20610, A0A4Z0HUI2)
  N(2)-formyl-N(1)-(5-phospho-beta-D-ribosyl)glycinamide + L-glutamine + ATP + H2O = 2-formamido-N(1)-(5-O-phospho-beta-D-ribosyl)acetamidine + L-glutamate + ADP + phosphate + H(+) [RHEA:17129]
  L-glutamine + H2O = L-glutamate + NH4(+) [RHEA:15889]
Step 2 of 2: phosphoribosylformylglycinamidine cyclo-ligase (EC 6.3.3.1). Genes: purM (EJD98_20535, A0A1X2BEZ6)
  2-formamido-N(1)-(5-O-phospho-beta-D-ribosyl)acetamidine + ATP = 5-amino-1-(5-phospho-beta-D-ribosyl)imidazole + ADP + phosphate + H(+) [RHEA:23032]

Sub-pathway: 5-amino-1-(5-phospho-D-ribosyl)imidazole-4-carboxylate from 5-amino-1-(5-phospho-D-ribosyl)imidazole (N5-CAIR route)
Step 1 of 2: 5-(carboxyamino)imidazole ribonucleotide synthase (EC 6.3.4.18). Genes: purK (EJD98_21410, A0A4Z0HL05)
  5-amino-1-(5-phospho-beta-D-ribosyl)imidazole + hydrogencarbonate + ATP = 5-carboxyamino-1-(5-phospho-D-ribosyl)imidazole + ADP + phosphate + 2 H(+) [RHEA:19317]
Step 2 of 2: 5-(carboxyamino)imidazole ribonucleotide mutase (EC 5.4.99.18). Genes: purE (EJD98_21415, A0A1A1Z4E3)
  5-carboxyamino-1-(5-phospho-D-ribosyl)imidazole + H(+) = 5-amino-1-(5-phospho-D-ribosyl)imidazole-4-carboxylate [RHEA:13193]

Sub-pathway: 5-amino-1-(5-phospho-D-ribosyl)imidazole-4-carboxamide from 5-amino-1-(5-phospho-D-ribosyl)imidazole-4-carboxylate
Step 1 of 2: phosphoribosylaminoimidazolesuccinocarboxamide synthase (EC 6.3.2.6). Genes: purC (EJD98_20660, A0A4Z0HUH1)
  5-amino-1-(5-phospho-D-ribosyl)imidazole-4-carboxylate + L-aspartate + ATP = (2S)-2-[5-amino-1-(5-phospho-beta-D-ribosyl)imidazole-4-carboxamido]succinate + ADP + phosphate + 2 H(+) [RHEA:22628]
Step 2 of 2: adenylosuccinate lyase (EC 4.3.2.2). Genes: EJD98_20690 (A0A4Z0HUB7)
  N(6)-(1,2-dicarboxyethyl)-AMP = fumarate + AMP [RHEA:16853]
  (2S)-2-[5-amino-1-(5-phospho-beta-D-ribosyl)imidazole-4-carboxamido]succinate = 5-amino-1-(5-phospho-beta-D-ribosyl)imidazole-4-carboxamide + fumarate [RHEA:23920]

Sub-pathway: formate from 10-formyl-5,6,7,8-tetrahydrofolate
Step 1 of 1: formyltetrahydrofolate deformylase (EC 3.5.1.10). Genes: purU (EJD98_10125, A0A1X2AX33)
  (6R)-10-formyltetrahydrofolate + H2O = (6S)-5,6,7,8-tetrahydrofolate + formate + H(+) [RHEA:19833]
